Regulon: glysoja_018820 targets (part 2 of 6)
Species: Glycine soja
Database: PlantRegMap
Method: promoter scan with the factor's binding motif, no further support

Genes with the motif in their promoter, continued:
glysoja_006277, glysoja_041942, glysoja_031253, glysoja_032921, glysoja_010040, glysoja_023171, glysoja_003571, glysoja_047978, glysoja_012649, glysoja_010583, glysoja_045431, glysoja_007072, glysoja_037012, glysoja_033633, glysoja_045625, glysoja_019388, glysoja_039937, glysoja_035930, glysoja_019058, glysoja_033844, glysoja_036999, glysoja_007191, glysoja_046801, glysoja_007523, glysoja_005949,
glysoja_028876, glysoja_029325, glysoja_043591, glysoja_007905, glysoja_000674, glysoja_037783, glysoja_017835, glysoja_045194, glysoja_019672, glysoja_026561, glysoja_046315, glysoja_000051, glysoja_042170, glysoja_022054, glysoja_031112, glysoja_005875, glysoja_016167, glysoja_031226, glysoja_008198, glysoja_033037, glysoja_021833, glysoja_047404, glysoja_009792, glysoja_000161, glysoja_001924,
glysoja_036562, glysoja_019969, glysoja_042847, glysoja_031439, glysoja_003535, glysoja_019409, glysoja_012704, glysoja_009840, glysoja_048054, glysoja_037941, glysoja_046100, glysoja_045727, glysoja_018171, glysoja_020649, glysoja_041441, glysoja_035896, glysoja_006086, glysoja_019778, glysoja_005900, glysoja_010773, glysoja_020311, glysoja_042093, glysoja_018124, glysoja_018027, glysoja_027228,
glysoja_006413, glysoja_006358, glysoja_023509, glysoja_046855, glysoja_013170, glysoja_022485, glysoja_005473, glysoja_016903, glysoja_024580, glysoja_004066, glysoja_005091, glysoja_038646, glysoja_012624, glysoja_022970, glysoja_038290, glysoja_023185, glysoja_012296, glysoja_034357, glysoja_016652, glysoja_038151, glysoja_023070, glysoja_000749, glysoja_031633, glysoja_006736, glysoja_021114,
glysoja_019348, glysoja_049782, glysoja_027953, glysoja_041336, glysoja_015089, glysoja_038171, glysoja_006576, glysoja_037716, glysoja_047177, glysoja_006718, glysoja_040229, glysoja_041258, glysoja_037754, glysoja_037583, glysoja_024114, glysoja_049869, glysoja_031837, glysoja_036606, glysoja_007784, glysoja_010822, glysoja_009150, glysoja_033025, glysoja_037145, glysoja_032901, glysoja_033158,
glysoja_016321, glysoja_028960, glysoja_004862, glysoja_030677, glysoja_024590, glysoja_038866, glysoja_025537, glysoja_039135, glysoja_008937, glysoja_029091, glysoja_010952, glysoja_013653, glysoja_018925, glysoja_019174, glysoja_047587, glysoja_009359, glysoja_023571, glysoja_038109, glysoja_011489, glysoja_005399, glysoja_018305, glysoja_006934, glysoja_002914, glysoja_042215, glysoja_038137,
glysoja_028359, glysoja_033984, glysoja_007208, glysoja_026473, glysoja_034776, glysoja_020951, glysoja_007418, glysoja_027674, glysoja_018752, glysoja_020859, glysoja_020094, glysoja_027280, glysoja_024007, glysoja_045906, glysoja_019855, glysoja_046030, glysoja_034252, glysoja_028129, glysoja_049068, glysoja_013809, glysoja_043799, glysoja_040874, glysoja_005471, glysoja_042417, glysoja_035137,
glysoja_030474, glysoja_046020, glysoja_008622, glysoja_014644, glysoja_040617, glysoja_000760, glysoja_010616, glysoja_018475, glysoja_017307, glysoja_033478, glysoja_035636, glysoja_029588, glysoja_010630, glysoja_019539, glysoja_030847, glysoja_036645, glysoja_040170, glysoja_021500, glysoja_040673, glysoja_000234, glysoja_042858, glysoja_032687, glysoja_011820, glysoja_028210, glysoja_043335,
glysoja_024890, glysoja_027708, glysoja_038150, glysoja_034062, glysoja_027241, glysoja_026189, glysoja_028140, glysoja_028501, glysoja_049384, glysoja_010523, glysoja_048821, glysoja_024825, glysoja_034316, glysoja_027563, glysoja_017389, glysoja_007290, glysoja_046518, glysoja_033960, glysoja_005439, glysoja_012919, glysoja_000283, glysoja_021122, glysoja_009709, glysoja_022124, glysoja_030532,
glysoja_001234, glysoja_002618, glysoja_006172, glysoja_008964, glysoja_036834, glysoja_006814, glysoja_029138, glysoja_010440, glysoja_023013, glysoja_021516, glysoja_043154, glysoja_001142, glysoja_034533, glysoja_008451, glysoja_034604, glysoja_010319, glysoja_013591, glysoja_009804, glysoja_005324, glysoja_017984, glysoja_044940, glysoja_004392, glysoja_031568, glysoja_034579, glysoja_017480,
glysoja_021509, glysoja_029598, glysoja_042993, glysoja_003924, glysoja_047979, glysoja_024484, glysoja_048775, glysoja_009704, glysoja_016560, glysoja_011314, glysoja_002308, glysoja_009270, glysoja_002147, glysoja_029813, glysoja_009284, glysoja_032015, glysoja_010353, glysoja_028583, glysoja_028312, glysoja_019853, glysoja_001846, glysoja_045105, glysoja_007305, glysoja_006019, glysoja_030485,
glysoja_024212, glysoja_013556, glysoja_048574, glysoja_041115, glysoja_039603, glysoja_017910, glysoja_044655, glysoja_023981, glysoja_012636, glysoja_012524, glysoja_015891, glysoja_003470, glysoja_020845, glysoja_023834, glysoja_039725, glysoja_022049, glysoja_017096, glysoja_044701, glysoja_019834, glysoja_001025, glysoja_014477, glysoja_044492, glysoja_025646, glysoja_016387, glysoja_006326,
glysoja_013633, glysoja_041678, glysoja_045092, glysoja_034991, glysoja_011450, glysoja_028592, glysoja_018814, glysoja_030275, glysoja_020754, glysoja_016332, glysoja_034947, glysoja_012364, glysoja_006771, glysoja_025230, glysoja_048469, glysoja_021012, glysoja_035815, glysoja_009002, glysoja_037272, glysoja_038746, glysoja_011597, glysoja_033988, glysoja_044646, glysoja_013073, glysoja_030438,
glysoja_049988, glysoja_036176, glysoja_001708, glysoja_049419, glysoja_042754, glysoja_048624, glysoja_033450, glysoja_019940, glysoja_041333, glysoja_022355, glysoja_022107, glysoja_031534, glysoja_048447, glysoja_045530, glysoja_034169, glysoja_009312, glysoja_017982, glysoja_037372, glysoja_013778, glysoja_024302, glysoja_014869, glysoja_002476, glysoja_038297, glysoja_013830, glysoja_040424,
glysoja_046463, glysoja_012051, glysoja_029338, glysoja_036848, glysoja_003387, glysoja_001040, glysoja_026891, glysoja_025972, glysoja_010677, glysoja_045451, glysoja_022505, glysoja_010080, glysoja_037721, glysoja_006560, glysoja_030224, glysoja_033264, glysoja_025378, glysoja_030603, glysoja_017106, glysoja_022773, glysoja_038632, glysoja_018187, glysoja_013099, glysoja_037911, glysoja_042366,
glysoja_050129, glysoja_018811, glysoja_004347, glysoja_016601, glysoja_036703, glysoja_038980, glysoja_021369, glysoja_004807, glysoja_015432, glysoja_025238, glysoja_037355, glysoja_000056, glysoja_014548, glysoja_045391, glysoja_001586, glysoja_027295, glysoja_021784, glysoja_011444, glysoja_011623, glysoja_031789, glysoja_001579, glysoja_003622, glysoja_004460, glysoja_003382, glysoja_014030,
glysoja_045473, glysoja_019265, glysoja_002514, glysoja_049233, glysoja_042643, glysoja_017673, glysoja_028246, glysoja_041241, glysoja_024523, glysoja_032299, glysoja_001513, glysoja_011737, glysoja_049733, glysoja_031216, glysoja_020616, glysoja_028395, glysoja_006291, glysoja_004827, glysoja_021154, glysoja_049372, glysoja_020614, glysoja_037356, glysoja_015882, glysoja_014357, glysoja_014550,
glysoja_038028, glysoja_045147, glysoja_032072, glysoja_030539, glysoja_021279, glysoja_033166, glysoja_021795, glysoja_025386, glysoja_028798, glysoja_019461, glysoja_046226, glysoja_011290, glysoja_029503, glysoja_015565, glysoja_011495, glysoja_011612, glysoja_013157, glysoja_027712, glysoja_001373, glysoja_028882, glysoja_024698, glysoja_020525, glysoja_021024, glysoja_034847, glysoja_033461,
glysoja_038379, glysoja_014766, glysoja_003746, glysoja_043502, glysoja_040871, glysoja_048295, glysoja_020168, glysoja_026780, glysoja_049175, glysoja_031255, glysoja_039552, glysoja_031546, glysoja_011497, glysoja_025673, glysoja_013212, glysoja_008371, glysoja_026926, glysoja_040543, glysoja_036996, glysoja_019363, glysoja_026583, glysoja_022956, glysoja_025752, glysoja_005213, glysoja_022961,
glysoja_032801, glysoja_044542, glysoja_012408, glysoja_049942, glysoja_029928, glysoja_037609, glysoja_046755, glysoja_021297, glysoja_049654, glysoja_014798, glysoja_045198, glysoja_033399, glysoja_049691, glysoja_023106, glysoja_003951, glysoja_024102, glysoja_004652, glysoja_010076, glysoja_016713, glysoja_001392, glysoja_045107, glysoja_026722, glysoja_011133, glysoja_003331, glysoja_048935,
glysoja_047092, glysoja_003860, glysoja_015278, glysoja_015349, glysoja_013347, glysoja_024027, glysoja_007808, glysoja_026604, glysoja_043306, glysoja_014602, glysoja_048237, glysoja_000117, glysoja_034614, glysoja_024694, glysoja_025822, glysoja_035969, glysoja_014166, glysoja_043451, glysoja_021072, glysoja_008492, glysoja_032994, glysoja_003731, glysoja_031928, glysoja_015394, glysoja_037384,
glysoja_035349, glysoja_044784, glysoja_027254, glysoja_006919, glysoja_031482, glysoja_026436, glysoja_020518, glysoja_033955, glysoja_005774, glysoja_028619, glysoja_013019, glysoja_013086, glysoja_017914, glysoja_009308, glysoja_017419, glysoja_033911, glysoja_028448, glysoja_035118, glysoja_028792, glysoja_042200, glysoja_045954, glysoja_011494, glysoja_009912, glysoja_040887, glysoja_044766,
glysoja_013262, glysoja_019892, glysoja_019569, glysoja_005287, glysoja_038680, glysoja_014352, glysoja_007295, glysoja_030832, glysoja_011978, glysoja_010278, glysoja_043976, glysoja_005687, glysoja_047040, glysoja_041754, glysoja_028243, glysoja_041913, glysoja_035260, glysoja_018040, glysoja_002522, glysoja_007297, glysoja_007638, glysoja_033154, glysoja_048610, glysoja_008592, glysoja_029052,
glysoja_018255, glysoja_018309, glysoja_035297, glysoja_028430, glysoja_015070, glysoja_026852, glysoja_048484, glysoja_023926, glysoja_017028, glysoja_008016, glysoja_006508, glysoja_036394, glysoja_023506, glysoja_030852, glysoja_014868, glysoja_029770, glysoja_014820, glysoja_011814, glysoja_016923, glysoja_036880, glysoja_019139, glysoja_042487, glysoja_041705, glysoja_018099, glysoja_028827,
glysoja_033843, glysoja_013034, glysoja_003261, glysoja_026097, glysoja_047958, glysoja_014032, glysoja_047250, glysoja_042955, glysoja_030751, glysoja_043656, glysoja_007597, glysoja_004459, glysoja_038731, glysoja_038043, glysoja_049864, glysoja_028492, glysoja_003594, glysoja_022610, glysoja_011785, glysoja_011742, glysoja_037265, glysoja_016978, glysoja_017675, glysoja_025557, glysoja_021202,
glysoja_016589, glysoja_014774, glysoja_008939, glysoja_046485, glysoja_031423, glysoja_042766, glysoja_004261, glysoja_029231, glysoja_010312, glysoja_000299, glysoja_045109, glysoja_002541, glysoja_018454, glysoja_033721, glysoja_042342, glysoja_008836, glysoja_025941, glysoja_025381, glysoja_008918, glysoja_031232, glysoja_039581, glysoja_003791, glysoja_026267, glysoja_004733, glysoja_020008,
glysoja_034781, glysoja_007854, glysoja_016025, glysoja_020299, glysoja_035189, glysoja_046406, glysoja_040084, glysoja_027053, glysoja_004923, glysoja_009389, glysoja_002794, glysoja_031695, glysoja_006401, glysoja_001472, glysoja_042864, glysoja_024380, glysoja_003840, glysoja_032268, glysoja_010436, glysoja_017324, glysoja_050069, glysoja_048193, glysoja_025120, glysoja_010829, glysoja_018238,
glysoja_017083, glysoja_010217, glysoja_021537, glysoja_015375, glysoja_040111, glysoja_046102, glysoja_037652, glysoja_014779, glysoja_018459, glysoja_036832, glysoja_015694, glysoja_010769, glysoja_013881, glysoja_031103, glysoja_035418, glysoja_029581, glysoja_002294, glysoja_008604, glysoja_045825, glysoja_030038, glysoja_003983, glysoja_050124, glysoja_005665, glysoja_017836, glysoja_028577,
glysoja_023487, glysoja_021469, glysoja_043052, glysoja_025675, glysoja_014306, glysoja_045747, glysoja_008745, glysoja_002547, glysoja_020438, glysoja_018322, glysoja_017943, glysoja_007097, glysoja_006896, glysoja_050262, glysoja_039201, glysoja_023030, glysoja_033172, glysoja_040059, glysoja_015588, glysoja_029852, glysoja_046625, glysoja_005847, glysoja_033444, glysoja_001266, glysoja_023116,
glysoja_015334, glysoja_044328, glysoja_036634, glysoja_031822, glysoja_010745, glysoja_045891, glysoja_045645, glysoja_025454, glysoja_037157, glysoja_041198, glysoja_025429, glysoja_008938, glysoja_002085, glysoja_043487, glysoja_042529, glysoja_009944, glysoja_026478, glysoja_009241, glysoja_027941, glysoja_014629, glysoja_050098, glysoja_047091, glysoja_013045, glysoja_009247, glysoja_034544,
glysoja_043197, glysoja_044075, glysoja_000140, glysoja_047363, glysoja_005044, glysoja_025950, glysoja_016242, glysoja_037225, glysoja_034909, glysoja_018703, glysoja_037190, glysoja_044370, glysoja_034340, glysoja_024103, glysoja_018761, glysoja_003755, glysoja_025685, glysoja_011436, glysoja_031703, glysoja_014907, glysoja_000217, glysoja_011062, glysoja_047074, glysoja_000657, glysoja_036321,
glysoja_037779, glysoja_027346, glysoja_035519, glysoja_009492, glysoja_049550, glysoja_039236, glysoja_001194, glysoja_049786, glysoja_024915, glysoja_036923, glysoja_012237, glysoja_022327, glysoja_042256, glysoja_037353, glysoja_039279, glysoja_036582, glysoja_043251, glysoja_020856, glysoja_049093, glysoja_046031, glysoja_034654, glysoja_032419, glysoja_022169, glysoja_002009, glysoja_026252,
glysoja_035907, glysoja_014276, glysoja_042982, glysoja_028760, glysoja_035107, glysoja_009577, glysoja_002430, glysoja_038321, glysoja_003877, glysoja_047141, glysoja_008424, glysoja_024088, glysoja_009700, glysoja_011937, glysoja_036343, glysoja_043628, glysoja_022098, glysoja_043643, glysoja_024012, glysoja_001718, glysoja_023236, glysoja_025901, glysoja_000311, glysoja_006699, glysoja_030350,
glysoja_040105, glysoja_004156, glysoja_030432, glysoja_049701, glysoja_047589, glysoja_042020, glysoja_023865, glysoja_036509, glysoja_018948, glysoja_011606, glysoja_009872, glysoja_020493, glysoja_031559, glysoja_002309, glysoja_033506, glysoja_005972, glysoja_026392, glysoja_042899, glysoja_015170, glysoja_032339, glysoja_040089, glysoja_044968, glysoja_041728, glysoja_022613, glysoja_007822,
glysoja_023380, glysoja_037946, glysoja_021351, glysoja_008659, glysoja_000608, glysoja_018410, glysoja_026188, glysoja_045410, glysoja_005955, glysoja_000079, glysoja_033803, glysoja_039621, glysoja_028214, glysoja_034500, glysoja_042460, glysoja_040433, glysoja_004255, glysoja_014513, glysoja_021590, glysoja_027262, glysoja_029677, glysoja_000964, glysoja_008310, glysoja_049302, glysoja_024761,
glysoja_010329, glysoja_012267, glysoja_048217, glysoja_047629, glysoja_033756, glysoja_043355, glysoja_010840, glysoja_037794, glysoja_048038, glysoja_019639, glysoja_020098, glysoja_046220, glysoja_002603, glysoja_020980, glysoja_046224, glysoja_033735, glysoja_049867, glysoja_032249, glysoja_040807, glysoja_021329, glysoja_009843, glysoja_016465, glysoja_035197, glysoja_001148, glysoja_048829,
glysoja_048005, glysoja_036640, glysoja_003052, glysoja_004092, glysoja_013781, glysoja_047122, glysoja_018831, glysoja_017401, glysoja_006190, glysoja_001097, glysoja_044496, glysoja_032790, glysoja_049018, glysoja_006854, glysoja_038378, glysoja_009818, glysoja_004600, glysoja_043421, glysoja_033829, glysoja_013487, glysoja_021480, glysoja_039004, glysoja_007238, glysoja_008245, glysoja_005826,
glysoja_006472, glysoja_031266, glysoja_006873, glysoja_033219, glysoja_005499, glysoja_031793, glysoja_025756, glysoja_020591, glysoja_017681, glysoja_009364, glysoja_035026, glysoja_002461, glysoja_041394, glysoja_035191, glysoja_028297, glysoja_027080, glysoja_021580, glysoja_016671, glysoja_046194, glysoja_024422, glysoja_003465, glysoja_038950, glysoja_016205, glysoja_050165, glysoja_047486,
glysoja_012325, glysoja_038641, glysoja_019140, glysoja_016215, glysoja_044153, glysoja_048390, glysoja_008387, glysoja_034575, glysoja_044560, glysoja_036933, glysoja_012195, glysoja_014082, glysoja_032180, glysoja_007236, glysoja_049972, glysoja_013115, glysoja_036668, glysoja_023502, glysoja_045783, glysoja_017095, glysoja_042272, glysoja_041766, glysoja_034577, glysoja_026803, glysoja_027263,
glysoja_049463, glysoja_022963, glysoja_035945, glysoja_024158, glysoja_036983, glysoja_011772, glysoja_017101, glysoja_014406, glysoja_020185, glysoja_006131, glysoja_035266, glysoja_012546, glysoja_027831, glysoja_031447, glysoja_040040, glysoja_010646, glysoja_023992, glysoja_012397, glysoja_021907, glysoja_004021, glysoja_006375, glysoja_041796, glysoja_039168, glysoja_039185, glysoja_032880,
glysoja_038637, glysoja_013306, glysoja_027876, glysoja_038329, glysoja_036184, glysoja_044056, glysoja_011965, glysoja_000367, glysoja_004815, glysoja_032272, glysoja_042336, glysoja_043811, glysoja_015282, glysoja_036516, glysoja_026078, glysoja_009543, glysoja_001704, glysoja_003326, glysoja_028283, glysoja_044800, glysoja_029493, glysoja_005442, glysoja_023252, glysoja_042429, glysoja_033726,
glysoja_000162, glysoja_005878, glysoja_002702, glysoja_036237, glysoja_037238, glysoja_017353, glysoja_031971, glysoja_003396, glysoja_019813, glysoja_023262, glysoja_037380, glysoja_042128, glysoja_044903, glysoja_001796, glysoja_014783, glysoja_007120, glysoja_006300, glysoja_021101, glysoja_014872, glysoja_034686, glysoja_018200, glysoja_040939, glysoja_024564, glysoja_027537, glysoja_040655,
glysoja_031047, glysoja_037274, glysoja_009910, glysoja_035200, glysoja_011913, glysoja_036745, glysoja_027084, glysoja_032526, glysoja_037671, glysoja_001299, glysoja_042302, glysoja_042465, glysoja_045381, glysoja_029523, glysoja_010833, glysoja_011241, glysoja_045756, glysoja_035134, glysoja_020443, glysoja_020068, glysoja_038960, glysoja_017787, glysoja_019022, glysoja_045746, glysoja_036037,
glysoja_046610, glysoja_026086, glysoja_000898, glysoja_050084, glysoja_000587, glysoja_009713, glysoja_024156, glysoja_040608, glysoja_026896, glysoja_034362, glysoja_024651, glysoja_020993, glysoja_050304, glysoja_007719, glysoja_016602, glysoja_013226, glysoja_042870, glysoja_028595, glysoja_015041, glysoja_023662, glysoja_016403, glysoja_016850, glysoja_025506, glysoja_002980, glysoja_013104,
glysoja_044533, glysoja_040015, glysoja_025358, glysoja_046914, glysoja_037013, glysoja_003593, glysoja_013044, glysoja_004363, glysoja_044232, glysoja_011748, glysoja_018818, glysoja_026108, glysoja_042867, glysoja_005505, glysoja_022471, glysoja_046979, glysoja_010501, glysoja_016096, glysoja_015675, glysoja_029914, glysoja_036988, glysoja_000078, glysoja_037544, glysoja_045287, glysoja_044666,
glysoja_015979, glysoja_015761, glysoja_013819, glysoja_044624, glysoja_042994, glysoja_033994, glysoja_032496, glysoja_025159, glysoja_007789, glysoja_026846, glysoja_044360, glysoja_041898, glysoja_018986, glysoja_013938, glysoja_034134, glysoja_014814, glysoja_038364, glysoja_010316, glysoja_010465, glysoja_043606, glysoja_022078, glysoja_049608, glysoja_031646, glysoja_007012, glysoja_014610,
glysoja_021617, glysoja_035533, glysoja_018872, glysoja_029484, glysoja_002561, glysoja_028758, glysoja_018797, glysoja_019280, glysoja_032751, glysoja_004159, glysoja_029377, glysoja_032285, glysoja_017857, glysoja_038100, glysoja_002435, glysoja_038417, glysoja_012399, glysoja_042122, glysoja_039609, glysoja_007699, glysoja_036158, glysoja_026857, glysoja_013711, glysoja_043821, glysoja_011070,
glysoja_022092, glysoja_030095, glysoja_046739, glysoja_007042, glysoja_018073, glysoja_021785, glysoja_023142, glysoja_014822, glysoja_002212, glysoja_037630, glysoja_044509, glysoja_039121, glysoja_045459, glysoja_009956, glysoja_031473, glysoja_027893, glysoja_034723, glysoja_043780, glysoja_014279, glysoja_034513, glysoja_020618, glysoja_043394, glysoja_006312, glysoja_020250, glysoja_033738,
glysoja_006395, glysoja_019417, glysoja_040151, glysoja_035056, glysoja_011249, glysoja_000803, glysoja_017053, glysoja_041599, glysoja_043533, glysoja_035458, glysoja_005462, glysoja_033770, glysoja_038964, glysoja_048079, glysoja_046649, glysoja_045759, glysoja_029204, glysoja_036831, glysoja_022643, glysoja_045888, glysoja_004649, glysoja_023170, glysoja_024969, glysoja_017965, glysoja_030621,
glysoja_002388, glysoja_024670, glysoja_032908, glysoja_027710, glysoja_014792, glysoja_034254, glysoja_019299, glysoja_012467, glysoja_016680, glysoja_016827, glysoja_005608, glysoja_013878, glysoja_037822, glysoja_038272, glysoja_017242, glysoja_027175, glysoja_017459, glysoja_038392, glysoja_028692, glysoja_028556, glysoja_018776, glysoja_008414, glysoja_040797, glysoja_005248, glysoja_047513,
glysoja_026090, glysoja_000208, glysoja_036813, glysoja_016421, glysoja_049700, glysoja_021489, glysoja_005361, glysoja_030625, glysoja_013916, glysoja_002463, glysoja_019408, glysoja_007354, glysoja_036186, glysoja_006830, glysoja_034425, glysoja_041763, glysoja_031916, glysoja_018342, glysoja_030258, glysoja_020914, glysoja_026274, glysoja_008968, glysoja_007488, glysoja_027552, glysoja_002095,
glysoja_011788, glysoja_013672, glysoja_019755, glysoja_046987, glysoja_038295, glysoja_020086, glysoja_018474, glysoja_044225, glysoja_038172, glysoja_011470, glysoja_006387, glysoja_038695, glysoja_023462, glysoja_048861, glysoja_001187, glysoja_000511, glysoja_029702, glysoja_017606, glysoja_008585, glysoja_047917, glysoja_018302, glysoja_005300, glysoja_017184, glysoja_023853, glysoja_004793,
glysoja_025058, glysoja_020331, glysoja_001398, glysoja_035846, glysoja_018048, glysoja_036171, glysoja_000827, glysoja_012701, glysoja_023736, glysoja_043179, glysoja_001164, glysoja_043219, glysoja_031456, glysoja_005510, glysoja_020380, glysoja_015310, glysoja_010578, glysoja_023189, glysoja_025027, glysoja_034810, glysoja_047202, glysoja_013769, glysoja_010256, glysoja_042021, glysoja_036726,
glysoja_013482, glysoja_024662, glysoja_013091, glysoja_045548, glysoja_033869, glysoja_022240, glysoja_004636, glysoja_030591, glysoja_037388, glysoja_046073, glysoja_002798, glysoja_027665, glysoja_006993, glysoja_042786, glysoja_006433, glysoja_037774, glysoja_029726, glysoja_008432, glysoja_024516, glysoja_042934, glysoja_000626, glysoja_013035, glysoja_011335, glysoja_009936, glysoja_009496,
glysoja_011105, glysoja_024556, glysoja_018626, glysoja_036251, glysoja_003075, glysoja_041221, glysoja_048238, glysoja_027931, glysoja_044939, glysoja_015906, glysoja_003360, glysoja_012781, glysoja_038971, glysoja_003712, glysoja_008923, glysoja_035306, glysoja_000242, glysoja_031747, glysoja_018290, glysoja_006487, glysoja_038636, glysoja_005779, glysoja_017313, glysoja_021808, glysoja_032683,
glysoja_041002, glysoja_034263, glysoja_012824, glysoja_045273, glysoja_034447, glysoja_047052, glysoja_043781, glysoja_037698, glysoja_003711, glysoja_038079, glysoja_013054, glysoja_047487, glysoja_048357, glysoja_037631, glysoja_015271, glysoja_009368, glysoja_034865, glysoja_005365, glysoja_050350, glysoja_049512, glysoja_031751, glysoja_005055, glysoja_000014, glysoja_029780, glysoja_000884,
glysoja_042239, glysoja_004601, glysoja_004706, glysoja_030937, glysoja_027950, glysoja_034986, glysoja_030856, glysoja_042354, glysoja_040076, glysoja_028282, glysoja_010525, glysoja_041356, glysoja_045192, glysoja_011296, glysoja_038003, glysoja_008768, glysoja_038099, glysoja_009802, glysoja_046681, glysoja_007665, glysoja_020776, glysoja_025909, glysoja_004986, glysoja_020862, glysoja_037051,
glysoja_000855, glysoja_011238, glysoja_032543, glysoja_000975, glysoja_023783, glysoja_038661, glysoja_038535, glysoja_009226, glysoja_021179, glysoja_039134, glysoja_033912, glysoja_025990, glysoja_022807, glysoja_026025, glysoja_019854, glysoja_046688, glysoja_025449, glysoja_008980, glysoja_030767, glysoja_024160, glysoja_047981, glysoja_018089, glysoja_007601, glysoja_016610, glysoja_035484,
glysoja_011595, glysoja_020433, glysoja_006103, glysoja_001385, glysoja_045823, glysoja_003685, glysoja_040953, glysoja_042496, glysoja_037589, glysoja_041389, glysoja_004958, glysoja_008100, glysoja_023748, glysoja_010168, glysoja_020001, glysoja_040228, glysoja_005227, glysoja_008237, glysoja_011229, glysoja_006645, glysoja_018440, glysoja_011100, glysoja_045408, glysoja_001855, glysoja_021708,
glysoja_032991, glysoja_020038, glysoja_006342, glysoja_031578, glysoja_010705, glysoja_016516, glysoja_050019, glysoja_041061, glysoja_016261, glysoja_018142, glysoja_037282, glysoja_001310, glysoja_037412, glysoja_017802, glysoja_036579, glysoja_003521, glysoja_048181, glysoja_000928, glysoja_010403, glysoja_003208, glysoja_046661, glysoja_022843, glysoja_048455, glysoja_007524, glysoja_021232,
glysoja_023953, glysoja_016202, glysoja_025767, glysoja_004091, glysoja_039936, glysoja_001463, glysoja_021775, glysoja_013065, glysoja_024319, glysoja_036185, glysoja_040804, glysoja_029634, glysoja_027125, glysoja_036567, glysoja_035022, glysoja_021298, glysoja_034669, glysoja_003759, glysoja_021993, glysoja_012001, glysoja_025897, glysoja_035916, glysoja_044014, glysoja_028846, glysoja_037462,
glysoja_030156, glysoja_039007, glysoja_012449, glysoja_014700, glysoja_033812, glysoja_010638, glysoja_000672, glysoja_003623, glysoja_043940, glysoja_033254, glysoja_036085, glysoja_012005, glysoja_027016, glysoja_023353, glysoja_006168, glysoja_002784, glysoja_030014, glysoja_028517, glysoja_041887, glysoja_037739, glysoja_041175, glysoja_003275, glysoja_050072, glysoja_026208, glysoja_022599,
glysoja_041046, glysoja_029509, glysoja_000567, glysoja_033279, glysoja_001917, glysoja_014811, glysoja_032322, glysoja_025434, glysoja_043911, glysoja_011517, glysoja_048309, glysoja_030644, glysoja_034726, glysoja_022047, glysoja_012589, glysoja_023156, glysoja_001277, glysoja_020756, glysoja_036680, glysoja_032161, glysoja_023836, glysoja_006182, glysoja_006994, glysoja_023498, glysoja_047390,
glysoja_041711, glysoja_039212, glysoja_007244, glysoja_036984, glysoja_004927, glysoja_025547, glysoja_010691, glysoja_046722, glysoja_009902, glysoja_042790, glysoja_018374, glysoja_014948, glysoja_017661, glysoja_040143, glysoja_022479, glysoja_028762, glysoja_039096, glysoja_045570, glysoja_017031, glysoja_010608, glysoja_028215, glysoja_028024, glysoja_011253, glysoja_003760, glysoja_032760,
glysoja_025356, glysoja_023014, glysoja_023997, glysoja_008766, glysoja_027102, glysoja_034689, glysoja_043007, glysoja_046736, glysoja_030241, glysoja_005077, glysoja_003597, glysoja_027027, glysoja_005703, glysoja_049497, glysoja_019475, glysoja_010166, glysoja_032620, glysoja_000818, glysoja_011503, glysoja_038275, glysoja_017934, glysoja_046035, glysoja_041374, glysoja_006104, glysoja_009112,
glysoja_024988, glysoja_020935, glysoja_027095, glysoja_041317, glysoja_005118, glysoja_001448, glysoja_020354, glysoja_044566, glysoja_011697, glysoja_038880, glysoja_017177, glysoja_038020, glysoja_037122, glysoja_015360, glysoja_034552, glysoja_037448, glysoja_008064, glysoja_045334, glysoja_036528, glysoja_048826, glysoja_042435, glysoja_009559, glysoja_007246, glysoja_031678, glysoja_008443,
glysoja_016479, glysoja_023206, glysoja_004799, glysoja_035333, glysoja_029975, glysoja_026564, glysoja_045764, glysoja_045981, glysoja_012475, glysoja_031520, glysoja_006376, glysoja_008269, glysoja_000516, glysoja_037769, glysoja_027235, glysoja_031199, glysoja_009803, glysoja_022297, glysoja_016946, glysoja_015096, glysoja_018422, glysoja_037874, glysoja_048106, glysoja_032146, glysoja_011540,
glysoja_028980, glysoja_028519, glysoja_038503, glysoja_038700, glysoja_039352, glysoja_005756, glysoja_038489, glysoja_041048, glysoja_016944, glysoja_047271, glysoja_018352, glysoja_016676, glysoja_038694, glysoja_018203, glysoja_012845, glysoja_021468, glysoja_031061, glysoja_020049, glysoja_017725, glysoja_032724, glysoja_035291, glysoja_046712, glysoja_011094, glysoja_017870, glysoja_042986,
glysoja_043331, glysoja_017062, glysoja_039266, glysoja_011217, glysoja_035601, glysoja_031864, glysoja_001317, glysoja_045128, glysoja_021626, glysoja_034968, glysoja_028514, glysoja_025914, glysoja_038820, glysoja_037489, glysoja_014620, glysoja_036173, glysoja_049680, glysoja_050006, glysoja_000190, glysoja_006553, glysoja_025927, glysoja_005132, glysoja_010937, glysoja_042637, glysoja_020393,
glysoja_041476, glysoja_001091, glysoja_037985, glysoja_033544, glysoja_029946, glysoja_042528, glysoja_030600, glysoja_009474, glysoja_004950, glysoja_018924, glysoja_048716, glysoja_023096, glysoja_043873, glysoja_046377, glysoja_014005, glysoja_022948, glysoja_026997, glysoja_015131, glysoja_032314, glysoja_011120, glysoja_010865, glysoja_005079, glysoja_042928, glysoja_006986, glysoja_022662,
glysoja_001508, glysoja_008079, glysoja_017729, glysoja_037000, glysoja_036044, glysoja_019491, glysoja_027602, glysoja_019108, glysoja_013901, glysoja_016644, glysoja_017013, glysoja_006668, glysoja_025253, glysoja_007516, glysoja_035486, glysoja_025474, glysoja_028990, glysoja_026576, glysoja_044874, glysoja_031872, glysoja_005445, glysoja_027709, glysoja_002202, glysoja_025395, glysoja_014504
